Malonyl-CoA biosynthesis in Bucorvus abyssinicus

Class: Lipid metabolism. Proteins placed by automatic annotation (unreviewed entries).

Other members. Genes: Acac (BUCABY_R04921, A0A7K4Z912)
